Pentose phosphate pathway in Kytococcus sedentarius DSM 20547

Class: Carbohydrate degradation. Proteins placed by automatic annotation (unreviewed entries).

Sub-pathway: D-glyceraldehyde 3-phosphate and beta-D-fructose 6-phosphate from D-ribose 5-phosphate and D-xylulose 5-phosphate (non-oxidative stage)
Step 2 of 3: transaldolase (EC 2.2.1.2). Genes: tal (Ksed_13200, C7NHJ4)
  D-sedoheptulose 7-phosphate + D-glyceraldehyde 3-phosphate = D-erythrose 4-phosphate + beta-D-fructose 6-phosphate [RHEA:17053]

Sub-pathway: D-ribulose 5-phosphate from D-glucose 6-phosphate (oxidative stage)
Step 1 of 3: glucose-6-phosphate dehydrogenase (NADP(+)) (EC 1.1.1.49); glucose-6-phosphate dehydrogenase [NAD(P)(+)] (EC 1.1.1.363). Genes: zwf (Ksed_13180, C7NHJ2)
  D-glucose 6-phosphate + NADP(+) = 6-phospho-D-glucono-1,5-lactone + NADPH + H(+) [RHEA:15841]
Step 2 of 3: 6-phosphogluconolactonase (EC 3.1.1.31). Genes: pgl (Ksed_13160, C7NHJ0)
  6-phospho-D-glucono-1,5-lactone + H2O = 6-phospho-D-gluconate + H(+) [RHEA:12556]
